DTDP-L-rhamnose biosynthesis in Alistipes shahii WAL 8301

Class: Carbohydrate biosynthesis. Proteins placed by automatic annotation (unreviewed entries).

Member: dTDP-4-dehydrorhamnose 3,5-epimerase (EC 5.1.3.13). Genes: AL1_04480 (D4IJI3)
  dTDP-4-dehydro-6-deoxy-alpha-D-glucose = dTDP-4-dehydro-beta-L-rhamnose [RHEA:16969]
Member: dTDP-4-dehydrorhamnose reductase (EC 1.1.1.133). Genes: AL1_04470 (D4IJI2)
  dTDP-beta-L-rhamnose + NADP(+) = dTDP-4-dehydro-beta-L-rhamnose + NADPH + H(+) [RHEA:21796]
